Purine synthesis in Corynebacterium efficiens YS 314
Subsystem of AGORA2 Corynebacterium efficiens YS 314, a genome-scale metabolic model of Corynebacterium efficiens YS 314, version 2.01. It holds 12 reactions and 13 genes.

1. adenylsuccinate lyase, EC 4.3.2.2
   N6-(1,2-Dicarboxyethyl)-AMP <=> AMP + Fumarate  (cytosol)
   Genes: CE_RS12335
   Rhea 16856; KEGG R01083; MetaNetX MNXR95493

2. adenylosuccinate lyase, EC 4.3.2.2
   (S)-2-[5-Amino-1-(5-phospho-D-ribosyl)imidazole-4-carboxamido]succinate <=> 5-Amino-1-(5-Phospho-D-ribosyl)imidazole-4-carboxamide + Fumarate  (cytosol)
   Genes: CE_RS12335
   MetaNetX MNXR95494

3. Phosphoribosylaminoimidazolecarboxamide Formyltransferase, EC 2.1.2.3
   10-Formyltetrahydrofolate + 5-Amino-1-(5-Phospho-D-ribosyl)imidazole-4-carboxamide <=> 5-Formamido-1-(5-phospho-D-ribosyl)imidazole-4-carboxamide + 5,6,7,8-Tetrahydrofolate  (cytosol)
   Genes: CE_RS04800 and CE_RS04800
   Rhea 22195; KEGG R04560; MetaNetX MNXR95639

4. IMP Cyclohydrolase, EC 2.1.2.3, 3.5.4.10
   Water + IMP <=> 5-Formamido-1-(5-phospho-D-ribosyl)imidazole-4-carboxamide  (cytosol)
   Genes: CE_RS04800 and CE_RS04800
   Rhea 18448; KEGG R01127; MetaNetX MNXR100783

5. Glutamine Phosphoribosyldiphosphate Amidotransferase, EC 2.4.2.14
   L-glutamine + Water + 5-Phospho-alpha-D-ribose 1-diphosphate => L-glutamate + Diphosphate + 5-Phospho-beta-D-ribosylamine  (cytosol)
   Genes: CE_RS12275
   Rhea 14908; KEGG R01072; MetaNetX MNXR100287

6. phosphoribosylglycinamide synthetase, EC 6.3.4.13
   ATP + Glycine + 5-Phospho-beta-D-ribosylamine => ADP + N1-(5-Phospho-D-ribosyl)glycinamide + proton + hydrogenphosphate  (cytosol)
   Genes: CE_RS12345
   MetaNetX MNXR69784

7. phosphoribosylglycinamide formyltransferase, irreversible, EC 2.1.2.2
   10-Formyltetrahydrofolate + N1-(5-Phospho-D-ribosyl)glycinamide => N2-Formyl-N1-(5-phospho-D-ribosyl)glycinamide + proton + 5,6,7,8-Tetrahydrofolate  (cytosol)
   Genes: CE_RS04795
   MetaNetX MNXR2551

8. Phosphoribosylformylglycinamidine Synthase, EC 6.3.5.3
   ATP + N2-Formyl-N1-(5-phospho-D-ribosyl)glycinamide + L-glutamine + Water => ADP + 2-(Formamido)-N1-(5-phospho-D-ribosyl)acetamidine + L-glutamate + proton + hydrogenphosphate  (cytosol)
   Genes: CE_RS12295 and CE_RS12300 and CE_RS12305
   MetaNetX MNXR103165

9. phosphoribosylaminoimidazole synthase, EC 6.3.3.1
   ATP + 2-(Formamido)-N1-(5-phospho-D-ribosyl)acetamidine => ADP + 5-amino-1-(5-phospho-D-ribosyl)imidazole + 2 proton + hydrogenphosphate  (cytosol)
   Genes: CE_RS12270
   MetaNetX MNXR103157

10. Phosphoribosylaminoimidazole carboxylase, EC 4.1.1.21
   5-amino-1-(5-phospho-D-ribosyl)imidazole + ATP + Bicarbonate => 5-amino-1-(5-phospho-D-ribosyl)imidazole-4-carboxylate + ADP + proton + hydrogenphosphate  (cytosol)
   Genes: CE_RS03830 and CE_RS03835
   MetaNetX MNXR79878

11. phosphoribosylaminoimidazolesuccinocarboxamide synthase, EC 6.3.2.6
   5-amino-1-(5-phospho-D-ribosyl)imidazole-4-carboxylate + L-aspartate + ATP => (S)-2-[5-Amino-1-(5-phospho-D-ribosyl)imidazole-4-carboxamido]succinate + ADP + proton + hydrogenphosphate  (cytosol)
   Genes: CE_RS12330
   MetaNetX MNXR103158

12. GAR transformylase-T, EC 2.1.2.-
   ATP + Formate + N1-(5-Phospho-D-ribosyl)glycinamide => ADP + N2-Formyl-N1-(5-phospho-D-ribosyl)glycinamide + proton + hydrogenphosphate  (cytosol)
   Genes: CE_RS12845
   MetaNetX MNXR2552

Genes: CE_RS12335, CE_RS04800, CE_RS03830, CE_RS03835, CE_RS04795, CE_RS12845, CE_RS12275, CE_RS12345, CE_RS12270, CE_RS12330, CE_RS12295, CE_RS12300, CE_RS12305